Clusters of the STRING functional association network
Organism: Oryzias latipes

mRNA decay by 3 to 5 exoribonuclease, and HRDC domain: mphosph6, exosc9, skiv2l, exosc7, exosc8, exosc10, mtrex, dis3, exosc2, ttc37, exosc1, exosc6, exosc4, dis3l, exosc5, exosc3, wdr61, ipo7, c1d
Mixed, incl. Core histone macro-H2A, macro domain, and Cellular response to nitric oxide: H2L4Z9_ORYLA, LOC101170450, aifm1, LOC101172846, LOC101156984
Nuclear exosome (RNase complex): exosc9, exosc7, exosc8, exosc10, mtrex, dis3, exosc2, exosc1, exosc6, exosc4, exosc5, exosc3, c1d
U4 snRNA 3-end processing: exosc9, exosc7, exosc8, exosc10, exosc2, exosc4, exosc5, exosc3
tRNA methylation, and DUS-like, FMN-binding domain: dus2, trmt12, Thada, thumpd2, trmt112, pus7, trmt13, nsun5, trmt9b, n6amt1, trmt11, trmt2b, qtrt1, qtrt2, thumpd1, trmt6, pus1, trmt10a, nsun2, trmt2a, mettl1, trmt5, trmt1, wdr4, dus3l, wdr6, dus1l, tyw3, pus3, trmt61b, ftsj1, LOC101161427, trdmt1, trmt61a, tyw5, LOC105354731, trmt44
tRNA methylation, and DUS-like, FMN-binding domain: dus2, Thada, thumpd2, trmt112, pus7, trmt13, nsun5, trmt9b, n6amt1, trmt11, trmt2b, qtrt1, qtrt2, thumpd1, trmt6, pus1, trmt10a, nsun2, trmt2a, mettl1, trmt1, wdr4, dus3l, wdr6, dus1l, pus3, trmt61b, ftsj1, trdmt1, trmt61a, LOC105354731, trmt44
tRNA methylation, and DUS-like, FMN-binding domain: dus2, Thada, trmt112, pus7, nsun5, trmt9b, n6amt1, trmt11, thumpd1, trmt6, pus1, trmt10a, nsun2, trmt2a, mettl1, trmt1, wdr4, dus3l, wdr6, dus1l, pus3, trmt61b, ftsj1, trmt61a, LOC105354731
Mixed, incl. tRNA methyltransferase complex, and DUS-like, FMN-binding domain: dus2, pus7, nsun5, thumpd1, trmt6, pus1, trmt10a, nsun2, trmt2a, mettl1, trmt1, wdr4, dus3l, dus1l, pus3, trmt61b, trmt61a
tRNA methyltransferase complex, and tRNA pseudouridine synthesis: pus7, nsun5, trmt6, pus1, trmt10a, nsun2, mettl1, wdr4, dus3l, pus3, trmt61b, trmt61a
tRNA methyltransferase complex: trmt6, mettl1, wdr4, trmt61b, trmt61a
Mixed, incl. Histone-lysine N-methyltransferase EHMT1/EHMT2, and Chromo domain, conserved site: ehmt2, phf8, cdyl, CDYL2, suv39h1, cbx5, ENSORLP00000032912, ENSORLP00000033843, ENSORLP00000034118, ENSORLP00000037083, mphosph8, ENSORLP00000038987, LOC101175080
Queuine tRNA-ribosyltransferase, and tRNA stabilization: thumpd2, trmt2b, qtrt1, qtrt2, trdmt1
Histone-lysine N-methyltransferase EHMT1/EHMT2, and Enoyl-CoA hydratase, C-terminal: ehmt2, cdyl, CDYL2, ENSORLP00000032912, ENSORLP00000034118, ENSORLP00000038987
Wybutosine metabolic process, and SAM-dependent methyltransferase TRM5/TYW2-type: trmt12, trmt5, tyw3, LOC101161427, tyw5
Mixed, incl. Nucleoid, and Mitochondrial ribosome assembly: polg2, polrmt, lrpprc, LOC101168821, ngrn, LOC101165376, slirp, tfb2m, twnk, polg, mterf3, srfbp1, foxred1, fastkd1, rnaseh1, etaa1, ptcd2, tfam, taf1c, lyrm7, ssbp1, fastkd2, MTERF1
Mixed, incl. Nucleoid, and Caulimovirus viroplasmin: polg2, polrmt, lrpprc, LOC101168821, slirp, tfb2m, twnk, polg, mterf3, srfbp1, foxred1, fastkd1, rnaseh1, etaa1, tfam, taf1c, lyrm7, ssbp1
Mitochondrial transcription initiation, and Mitochondrial DNA replication: polg2, polrmt, tfb2m, twnk, polg, mterf3, srfbp1, rnaseh1, tfam, ssbp1
Mitochondrial DNA replication, and Caulimovirus viroplasmin: polg2, twnk, polg, rnaseh1, ssbp1
Mitochondrial transcription initiation, and Mitochondrial termination factor repeats: polrmt, tfb2m, mterf3, srfbp1, tfam
Mixed, incl. Ewings tumour-associated antigen 1, and PPR repeat: lrpprc, LOC101168821, slirp, foxred1, fastkd1, etaa1, taf1c, lyrm7
Mitochondrial ribosome assembly, and Mitochondrial 28S ribosomal protein S27: ngrn, LOC101165376, ptcd2, fastkd2, MTERF1
tRNA wobble uridine modification, and Peptidyl-diphthamide metabolic process: elp2, dph1, dph2, elp5, gfm1, kti12, elp4, elp1, dph5, ctu1, elp6, elp3, mocs3, dph7, ENSORLP00000028795, ctu2, urm1, LOC111946403, sergef, rida
Elongator holoenzyme complex, and Protein urmylation: elp2, elp5, kti12, elp4, elp1, ctu1, elp6, elp3, mocs3, ctu2, urm1
Elongator holoenzyme complex: elp2, elp5, elp4, elp1, elp3
Peptidyl-diphthamide metabolic process: dph1, dph2, gfm1, dph5, dph7
DnaJ domain, conserved site, and Heat shock protein 70 family: LOC101167227, dnajb4, LOC101174218, LOC101168635, LOC101158264, hspa4, hsp70-5, LOC101162427, hsp70-3, LOC101175677, LOC101163253, DNAJA4, LOC101154780, dnajb5, dnajb13, dnajb12, LOC101175395, bag2, dnajb9, LOC101170904, dnajb6, hspa9, grpel1, sil1, CLPB, hspa14, dnajc10, dnajb1, dnaja2, hspa4l, dnajb2, dnajc2, hyou1, hspd1, hspe1, hspbp1, LOC100125490, hspa12b, LOC101167695, ENSORLP00000030740, hspb8, HSPA2, dnajb14, LOC101166977, ENSORLP00000036037, hsc70, hspa5, bag3, ENSORLP00000038562, hspa13, LOC101168077, ENSORLP00000041716, bag1, stub1, dnajc1, HSF1
Chaperone cofactor-dependent protein refolding, and DnaJ domain, conserved site: LOC101167227, dnajb4, LOC101174218, LOC101168635, hspa4, hsp70-5, LOC101162427, hsp70-3, LOC101175677, LOC101163253, DNAJA4, LOC101154780, dnajb5, dnajb13, dnajb12, LOC101175395, bag2, dnajb9, LOC101170904, dnajb6, hspa9, grpel1, sil1, CLPB, hspa14, dnajb1, dnaja2, hspa4l, dnajb2, dnajc2, hyou1, hspd1, hspe1, hspbp1, LOC100125490, hspa12b, LOC101167695, ENSORLP00000030740, hspb8, HSPA2, LOC101166977, ENSORLP00000036037, hsc70, hspa5, bag3, ENSORLP00000038562, hspa13, ENSORLP00000041716, bag1, stub1, HSF1
Heat shock protein 70 family, and HSP40/DnaJ peptide-binding: LOC101167227, dnajb4, LOC101168635, hspa4, hsp70-5, LOC101162427, hsp70-3, LOC101175677, LOC101163253, DNAJA4, LOC101154780, dnajb5, dnajb13, LOC101175395, dnajb9, LOC101170904, dnajb6, hspa9, grpel1, sil1, CLPB, hspa14, dnajb1, dnaja2, dnajb2, dnajc2, hyou1, hspd1, hspe1, LOC100125490, hspa12b, ENSORLP00000030740, hspb8, HSPA2, LOC101166977, ENSORLP00000036037, hsc70, hspa5, bag3, ENSORLP00000038562, hspa13, ENSORLP00000041716, stub1
Protein refolding, and DnaJ domain, conserved site: LOC101167227, dnajb4, LOC101168635, LOC101162427, LOC101175677, DNAJA4, LOC101154780, dnajb5, dnajb13, LOC101175395, dnajb9, LOC101170904, hspa9, grpel1, sil1, CLPB, hspa14, dnaja2, dnajb2, dnajc2, hyou1, hspd1, hspe1, LOC100125490, hspa12b, ENSORLP00000030740, HSPA2, ENSORLP00000036037, hsc70, hspa5, ENSORLP00000038562, hspa13, ENSORLP00000041716
HSP40/DnaJ peptide-binding, and Heat shock protein 70, conserved site: LOC101167227, dnajb4, LOC101168635, LOC101162427, DNAJA4, LOC101154780, dnajb5, dnajb13, LOC101175395, dnajb9, LOC101170904, hspa9, grpel1, sil1, CLPB, dnaja2, hyou1, hspd1, hspe1, LOC100125490, hspa12b, HSPA2, ENSORLP00000036037, hsc70, hspa5, hspa13, ENSORLP00000041716
Mixed, incl. Protein refolding, and HSP40/DnaJ peptide-binding: LOC101167227, LOC101162427, DNAJA4, LOC101154780, dnajb5, dnajb13, dnajb9, LOC101170904, hspa9, grpel1, sil1, CLPB, dnaja2, hyou1, hspd1, hspe1, LOC100125490, hspa12b, HSPA2, hspa5, hspa13, ENSORLP00000041716
Mixed, incl. Heat shock protein 70, conserved site, and Conjugation with cellular fusion: LOC101167227, LOC101154780, dnajb9, hspa9, grpel1, sil1, CLPB, hyou1, hspd1, hspe1, hspa12b, hspa5, hspa13
Mixed, incl. Negative regulation of hematopoietic stem cell differentiation, and PAM complex, Tim23 associated import motor: hspa9, grpel1, CLPB, hspd1, hspe1
HSP40/DnaJ peptide-binding, and Stress response: DNAJA4, dnajb5, dnajb13, dnaja2, LOC100125490, HSPA2
MreB/Mbl protein, and DnaJ C terminal domain: hspa4, hsp70-5, hsp70-3, LOC101163253, dnajb6, dnajb1, hspb8, LOC101166977, bag3, stub1
Hsp70 protein, and BAG domains, present in regulator of Hsp70 proteins: hspa4, hspb8, LOC101166977, bag3, stub1
Mixed, incl. HSP90 chaperone cycle for steroid hormone receptors (SHR) in the presence of ligand, and Cdc37: ppp5c, nr3c1, H2LGJ7_ORYLA, CDC37, LOC100302444, trap1, fkbp4, nktr, LOC101168433, stip1, sugt1, LOC101169506, hsf4, PPIG, LOC101155314, LOC101174068, tmem59, LOC101169909, ENSORLP00000026139, ENSORLP00000026162, LOC101161606, nr3c2, chordc1, hsp90ab1, cdc37l1, LOC101157675, TTC28, LOC101163424
Mixed, incl. Cdc37, and CHAT domain: ppp5c, H2LGJ7_ORYLA, CDC37, trap1, nktr, LOC101168433, sugt1, LOC101169506, PPIG, LOC101155314, LOC101174068, LOC101169909, ENSORLP00000026139, ENSORLP00000026162, chordc1, cdc37l1, TTC28
Mixed, incl. Cdc37, and Hsp90 protein: ppp5c, H2LGJ7_ORYLA, CDC37, trap1, sugt1, LOC101169506, PPIG, LOC101174068, ENSORLP00000026139, chordc1, cdc37l1
Mixed, incl. Activator of Hsp90 ATPase, Aha1, and Negative regulation of hydrogen peroxide-mediated programmed cell death: ppp5c, H2LGJ7_ORYLA, trap1, PPIG, LOC101174068, cdc37l1
